Glycine biosynthesis in Lysobacter dokdonensis DS-58

Class: Amino-acid biosynthesis. Proteins placed by automatic annotation (unreviewed entries).

Sub-pathway: glycine from L-serine
Step 1 of 1: glycine hydroxymethyltransferase (EC 2.1.2.1). Genes: glyA (LF41_66, A0A0A2X6I0)
  (6R)-5,10-methylene-5,6,7,8-tetrahydrofolate + glycine + H2O = (6S)-5,6,7,8-tetrahydrofolate + L-serine [RHEA:15481]
